Nucleotide excision repair - Pseudomyrmex gracilis (graceful twig ant)
KEGG pathway pgc03420
Organism: Pseudomyrmex gracilis (graceful twig ant) (Eukaryotes > Animals > Insects > Hymenoptera)
Genes are placed on KEGG's reference pathway by orthology. The organism may not use every step.
Class: Genetic Information Processing > Replication and repair

Genes:
* Cdk7 (109859311): cyclin-dependent kinase 7 [K02202; EC 2.7.11.22, 2.7.11.23]
* DNApol-epsilon255 (109851666): DNA polymerase epsilon catalytic subunit A [K02324; EC 2.7.7.7]
* DNApol-epsilon58 (109858346): DNA polymerase epsilon subunit 2-like [K02325; EC 2.7.7.7]
* 109863212: DNA polymerase epsilon subunit 2-like [K02325; EC 2.7.7.7]
* Chrac-14 (109863227): DNA polymerase epsilon subunit 3 [K02326; EC 2.7.7.7]
* DNApol-delta (109852795): DNA polymerase delta catalytic subunit [K02327; EC 2.7.7.7]
* RpII215 (109862221): DNA-directed RNA polymerase II subunit RPB1 [K03006; EC 2.7.7.6]
* Rpb10 (109855195): DNA-directed RNA polymerases I, II, and III subunit RPABC5 [K03007]
* Rpb11 (109861777): DNA-directed RNA polymerase II subunit RPB11 [K03008]
* Rpb12 (109858254): DNA-directed RNA polymerases I, II, and III subunit RPABC4 [K03009]
* RpII140 (109856178): DNA-directed RNA polymerase II subunit RPB2 [K03010; EC 2.7.7.6]
* RpII33 (109861094): DNA-directed RNA polymerase II subunit RPB3 [K03011]
* Rpb5 (109864206): DNA-directed RNA polymerases I, II, and III subunit RPABC1 [K03013]
* RpII18 (109857077): DNA-directed RNA polymerases I, II, and III subunit RPABC2 [K03014]
* Rpb7 (109861106): DNA-directed RNA polymerase II subunit RPB7 [K03015]
* Rpb8 (109859413): DNA-directed RNA polymerases I, II, and III subunit RPABC3 [K03016]
* RpII15 (109852540): DNA-directed RNA polymerase II subunit RPB9 [K03017]
* Tfb1 (109854726): transcription initiation factor TFIIH subunit 1 [K03141]
* Ssl1 (109864116): transcription initiation factor TFIIH subunit 2 [K03142]
* Tfb4 (109857686): transcription initiation factor TFIIH subunit 3 [K03143]
* mrn (109863570): transcription initiation factor TFIIH subunit 4 [K03144]
* 109858293: DNA polymerase delta subunit 3-like [K03504]
* PolE4 (109855377): DNA polymerase epsilon subunit 4 [K03506; EC 2.7.7.7]
* Roc1a (109852514): RING-box protein 1A [K03868; EC 2.3.2.32]
* PCNA (109858964): proliferating cell nuclear antigen [K04802]
* CycH (109852802): cyclin H [K06634]
* Cul4 (109857793): cullin-4B [K10609]
* pic (109856304): DNA damage-binding protein 1 [K10610]
* RPA2 (109855697): replication factor A2 [K10739]
* DNAlig1 (109852587): DNA ligase 1 isoform X1 [K10747; EC 6.5.1.1, 6.5.1.6, 6.5.1.7]
* Gnf1 (109852447): replication factor C subunit 1 [K10754]
* RfC4 (109852137): replication factor C subunit 2 [K10755]
* 109863423: replication factor C subunit 4 [K10755]
* Xpc (109856853): xeroderma pigmentosum group C-complementing protein [K10838]
* Rad23 (109860259): UV excision repair protein RAD23 [K10839]
* 109857957: DNA excision repair protein ERCC-6 [K10841]
* Mat1 (109854328): CDK-activating kinase assembly factor MAT1 [K10842]
* hay (109857080): DNA excision repair protein haywire isoform X1 [K10843; EC 5.6.2.4]
* Xpd (109857444): TFIIH basal transcription factor complex helicase XPD subunit isoform X1 [K10844; EC 5.6.2.3]
* Tfb5 (109861090): TFIIH basal transcription factor complex TTD-A subunit [K10845]
* mus201 (109856145): DNA excision repair protein ERCC-5 [K10846]
* Xpac (109859983): DNA-repair protein complementing XP-A cells [K10847]
* mei-9 (109853824): DNA excision repair protein ERCC-4 [K10848; EC 3.1.-.-]
* Ercc1 (109855141): DNA excision repair protein ERCC-1 [K10849]
* Polr2M (109859422): DNA-directed RNA polymerase II subunit GRINL1A [K21987]
